Nitrate reduction (assimilation) in Frankia torreyi

Class: Nitrogen metabolism. Proteins placed by automatic annotation (unreviewed entries).

Member: assimilatory sulfite reductase (ferredoxin) (EC 1.8.7.1). Genes: FF36_05213 (A0A0D8B8F0)
  hydrogen sulfide + 6 oxidized [2Fe-2S]-[ferredoxin] + 3 H2O = sulfite + 6 reduced [2Fe-2S]-[ferredoxin] + 7 H(+) [RHEA:23132]
